Target: Megf11
Organism: Rattus norvegicus (translated from human by orthology)
Identifier: F1M370

Regulation collected from pathway and interaction resources:
1. Creb1 (Cyclic AMP-responsive element-binding protein 1) activates Megf11 [SPIKE; PMID 20864035]
2. Foxp3 regulates transcription of Megf11 [HTRIdb; PMID 20554955]
3. Binding partners, no direction known: Atn1 [HPRD, SPIKE; PMID 16713569, 17145710]